EMBL GEMs Buchnera aphidicola Schlechtendalia chinensis SC: Glycerophospholipid metabolism
Organism: Buchnera aphidicola Schlechtendalia chinensis SC
40 reactions and 1 gene.
The model file names no subsystems; reactions are grouped by the subsystem or pathway that their identifiers have in BiGG, VMH, KEGG or MetaCyc, so a group may be only a fragment of its pathway.

reaction | equation | compartment | EC | gene rule | PMID
2AGPEAT120: 2-acyl-glycerophospho-ethanolamine acyltransferase (n-C12:0) | 2-Acyl-sn-glycero-3-phosphoethanolamine (n-C12:0) + ATP + Dodecanoate (n-C12:0) => AMP + Phosphatidylethanolamine (didodecanoyl, n-C12:0) + Diphosphate | cytosol | - | - | -
2AGPEAT140: 2-acyl-glycerophospho-ethanolamine acyltransferase (n-C14:0) | 2-Acyl-sn-glycero-3-phosphoethanolamine (n-C14:0) + ATP + Tetradecanoate (n-C14:0) => AMP + Phosphatidylethanolamine (ditetradecanoyl, n-C14:0) + Diphosphate | cytosol | - | - | -
2AGPEAT160: 2-acyl-glycerophospho-ethanolamine acyltransferase (n-C16:0) | 2-Acyl-sn-glycero-3-phosphoethanolamine (n-C16:0) + ATP + Hexadecanoate (n-C16:0) => AMP + Phosphatidylethanolamine (dihexadecanoyl, n-C16:0) + Diphosphate | cytosol | 2.3.1.40 | - | -
2AGPEAT161: 2-acyl-glycerophospho-ethanolamine acyltransferase (n-C16:1) | 2-Acyl-sn-glycero-3-phosphoethanolamine (n-C16:1) + ATP + Hexadecenoate (n-C16:1) => AMP + Phosphatidylethanolamine (dihexadec-9enoyl, n-C16:1) + Diphosphate | cytosol | - | - | -
2AGPGAT140: 2-acyl-glycerophospho-glycerol acyltransferase (n-C14:0) | 2-Acyl-sn-glycero-3-phosphoglycerol (n-C14:0) + ATP + Tetradecanoate (n-C14:0) => AMP + Phosphatidylglycerol (ditetradecanoyl, n-C14:0) + Diphosphate | cytosol | - | - | -
2AGPGAT141: 2-acyl-glycerophospho-glycerol acyltransferase (n-C14:1) | 2-Acyl-sn-glycero-3-phosphoglycerol (n-C14:1) + ATP + Tetradecenoate (n-C14:1) => AMP + Phosphatidylglycerol (ditetradec-7-enoyl, n-C14:1) + Diphosphate | cytosol | - | - | -
2AGPGAT160: 2-acyl-glycerophospho-glycerol acyltransferase (n-C16:0) | 2-Acyl-sn-glycero-3-phosphoglycerol (n-C16:0) + ATP + Hexadecanoate (n-C16:0) => AMP + Phosphatidylglycerol (dihexadecanoyl, n-C16:0) + Diphosphate | cytosol | - | - | -
2AGPGAT161: 2-acyl-glycerophospho-glycerol acyltransferase (n-C16:1) | 2-Acyl-sn-glycero-3-phosphoglycerol (n-C16:1) + ATP + Hexadecenoate (n-C16:1) => AMP + Phosphatidylglycerol (dihexadec-9-enoyl, n-C16:1) + Diphosphate | cytosol | - | - | -
ACPPAT181: Acyl-(acyl carrier protein):phosphate acyltransferase (C18:1) | H+ + Cis-octadec-11-enoyl-[acyl-carrier protein] (n-C18:1) + Phosphate => Acyl carrier protein + Octadecanoyl-phosphate (n-C18:1) | cytosol | - | - | -
APH181: Acylphosphatase (C18:1) | H2O + Octadecanoyl-phosphate (n-C18:1) => 2 H+ + Octadecenoate (n-C18:1) + Phosphate | cytosol | - | - | -
2AGPEAT181: 2-acyl-glycerophospho-ethanolamine acyltransferase (n-C18:1) | 2-Acyl-sn-glycero-3-phosphoethanolamine (n-C18:1) + ATP + Octadecenoate (n-C18:1) => AMP + Phosphatidylethanolamine (dioctadec-11-enoyl, n-C18:1) + Diphosphate | cytosol | - | - | -
DAGK180: Diacylglycerol kinase (n-C18:0) | 1,2-Diacyl-sn-glycerol (dioctadecanoyl, n-C18:0) + ATP => ADP + H+ + 1,2-dioctadecanoyl-sn-glycerol 3-phosphate | cytosol | - | - | -
DASYN180: CDP-diacylglycerol synthetase (n-C18:0) | CTP + H+ + 1,2-dioctadecanoyl-sn-glycerol 3-phosphate => CDP-1,2-dioctadecanoylglycerol + Diphosphate | cytosol | 2.7.7.41 | - | -
PGSA180: Phosphatidylglycerol synthase (n-C18:0) | CDP-1,2-dioctadecanoylglycerol + Glycerol 3-phosphate => CMP + H+ + Phosphatidylglycerophosphate (dioctadecanoyl, n-C18:0) | cytosol | 2.7.8.5 | - | -
PGPP180: Phosphatidylglycerol phosphate phosphatase (n-C18:0) | H2O + Phosphatidylglycerophosphate (dioctadecanoyl, n-C18:0) => Phosphatidylglycerol (dioctadecanoyl, n-C18:0) + Phosphate | cytosol | 3.1.3.27 | - | -
DAGK181: Diacylglycerol kinase (n-C18:1) | 1,2-Diacyl-sn-glycerol (dioctadec-11-enoyl, n-C18:1) + ATP => ADP + H+ + 1,2-dioctadec-11-enoyl-sn-glycerol 3-phosphate | cytosol | - | - | -
DASYN181: CDP-diacylglycerol synthetase (n-C18:1) | CTP + H+ + 1,2-dioctadec-11-enoyl-sn-glycerol 3-phosphate => CDP-1,2-dioctadec-11-enoylglycerol + Diphosphate | cytosol | 2.7.7.41 | - | -
PGSA181: Phosphatidylglycerol synthase (n-C18:1) | CDP-1,2-dioctadec-11-enoylglycerol + Glycerol 3-phosphate => CMP + H+ + Phosphatidylglycerophosphate (dioctadec-11-enoyl, n-C18:1) | cytosol | 2.7.8.5 | - | -
PGPP181: Phosphatidylglycerol phosphate phosphatase (n-C18:1) | H2O + Phosphatidylglycerophosphate (dioctadec-11-enoyl, n-C18:1) => Phosphatidylglycerol (dioctadec-11-enoyl, n-C18:1) + Phosphate | cytosol | 3.1.3.27 | - | -
LPLIPAL2A180: Lysophospholipase L2 (2-acylglycerophosphotidate, n-C18:0) | 2-octadecanoyl-sn-glycerol 3-phosphate + H2O => Glycerol 3-phosphate + 2 H+ + Octadecanoate (n-C18:0) | cytosol | 3.1.1.5 | - | -
G3PAT180: Glycerol-3-phosphate acyltransferase (C18:0) | Glycerol 3-phosphate + Octadecanoyl-ACP (n-C18:0ACP) => 1-octadecanoyl-sn-glycerol 3-phosphate + Acyl carrier protein | cytosol | 2.3.1.15 | - | -
AGPAT180: 1-octadecanoyl-sn-glycerol 3-phosphate O-acyltransferase (n-C18:0) | 1-octadecanoyl-sn-glycerol 3-phosphate + Octadecanoyl-ACP (n-C18:0ACP) => Acyl carrier protein + 1,2-dioctadecanoyl-sn-glycerol 3-phosphate | cytosol | 2.3.1.51 | - | -
2AGPEAT180: 2-acyl-glycerophospho-ethanolamine acyltransferase (n-C18:0) | 2-Acyl-sn-glycero-3-phosphoethanolamine (n-C18:0) + ATP + Octadecanoate (n-C18:0) => AMP + Phosphatidylethanolamine (dioctadecanoyl, n-C18:0) + Diphosphate | cytosol | 2.3.1.40 | - | -
PLIPA1E120pp: Phospholipase A1 (phosphatidylethanolamine, n-C12:0) (periplasm) | H2O + Phosphatidylethanolamine (didodecanoyl, n-C12:0) => 2-Acyl-sn-glycero-3-phosphoethanolamine (n-C12:0) + Dodecanoate (n-C12:0) + H+ | periplasm | - | - | -
PLIPA1E140pp: Phospholipase A1 (phosphatidylethanolamine, n-C14:0) (periplasm) | H2O + Phosphatidylethanolamine (ditetradecanoyl, n-C14:0) => 2-Acyl-sn-glycero-3-phosphoethanolamine (n-C14:0) + H+ + Tetradecanoate (n-C14:0) | periplasm | - | - | -
PLIPA1E160pp: Phospholipase A1 (phosphatidylethanolamine, n-C16:0) (periplasm) | H2O + Phosphatidylethanolamine (dihexadecanoyl, n-C16:0) => 2-Acyl-sn-glycero-3-phosphoethanolamine (n-C16:0) + H+ + Hexadecanoate (n-C16:0) | periplasm | 3.1.1.32 | - | -
PLIPA1E161pp: Phospholipase A1 (phosphatidylethanolamine, n-C16:1) (periplasm) | H2O + Phosphatidylethanolamine (dihexadec-9enoyl, n-C16:1) => 2-Acyl-sn-glycero-3-phosphoethanolamine (n-C16:1) + H+ + Hexadecenoate (n-C16:1) | periplasm | - | - | -
PLIPA1E180pp: Phospholipase A1 (phosphatidylethanolamine, n-C18:0) (periplasm) | H2O + Phosphatidylethanolamine (dioctadecanoyl, n-C18:0) => 2-Acyl-sn-glycero-3-phosphoethanolamine (n-C18:0) + H+ + Octadecanoate (n-C18:0) | periplasm | 3.1.1.32 | - | -
PLIPA1E181pp: Phospholipase A1 (phosphatidylethanolamine, n-C18:1) (periplasm) | H2O + Phosphatidylethanolamine (dioctadec-11-enoyl, n-C18:1) => 2-Acyl-sn-glycero-3-phosphoethanolamine (n-C18:1) + H+ + Octadecenoate (n-C18:1) | periplasm | - | - | -
PLIPA1G140pp: Phospholipase A1 (phosphatidylglycerol, n-C14:0) (periplasm) | H2O + Phosphatidylglycerol (ditetradecanoyl, n-C14:0) => 2-Acyl-sn-glycero-3-phosphoglycerol (n-C14:0) + H+ + Tetradecanoate (n-C14:0) | periplasm | - | - | -
PLIPA1G141pp: Phospholipase A1 (phosphatidylglycerol, n-C14:1) (periplasm) | H2O + Phosphatidylglycerol (ditetradec-7-enoyl, n-C14:1) => 2-Acyl-sn-glycero-3-phosphoglycerol (n-C14:1) + H+ + Tetradecenoate (n-C14:1) | periplasm | - | - | -
PLIPA1G160pp: Phospholipase A1 (phosphatidylglycerol, n-C16:0) (periplasm) | H2O + Phosphatidylglycerol (dihexadecanoyl, n-C16:0) => 2-Acyl-sn-glycero-3-phosphoglycerol (n-C16:0) + H+ + Hexadecanoate (n-C16:0) | periplasm | - | - | -
PLIPA1G161pp: Phospholipase A1 (phosphatidylglycerol, n-C16:1) (periplasm) | H2O + Phosphatidylglycerol (dihexadec-9-enoyl, n-C16:1) => 2-Acyl-sn-glycero-3-phosphoglycerol (n-C16:1) + H+ + Hexadecenoate (n-C16:1) | periplasm | - | - | -
CLPNH180pp: Cardiolipin hydrolase (periplasm, n-C18:0) | Cardiolipin (tetraoctadecanoyl, n-C18:0) + H2O => H+ + 1,2-dioctadecanoyl-sn-glycerol 3-phosphate + Phosphatidylglycerol (dioctadecanoyl, n-C18:0) | periplasm | - | - | -
PAPA180pp: Phosphatidate phosphatase (periplasmic, n-C18:0) | H2O + 1,2-dioctadecanoyl-sn-glycerol 3-phosphate => 1,2-Diacyl-sn-glycerol (dioctadecanoyl, n-C18:0) + Phosphate | periplasm | - | - | -
PLIPA1A180pp: Phospholipase A1 (phosphatidate, n-C18:0) (periplasm) | H2O + 1,2-dioctadecanoyl-sn-glycerol 3-phosphate => 2-octadecanoyl-sn-glycerol 3-phosphate + Octadecanoate (n-C18:0) | periplasm | 3.1.1.32 | - | -
CLPNS180pp: Cardiolipin synthase (periplasmic, n-C18:0) | 2 Phosphatidylglycerol (dioctadecanoyl, n-C18:0) <=> Cardiolipin (tetraoctadecanoyl, n-C18:0) + Glycerol | periplasm | - | WP_075474152.1 | -
CLPNS181pp: Cardiolipin synthase (periplasmic, n-C18:1) | 2 Phosphatidylglycerol (dioctadec-11-enoyl, n-C18:1) <=> Cardiolipin (tetraoctadec-11-enoyl, n-C18:1) + Glycerol | periplasm | - | WP_075474152.1 | -
CLPNH181pp: Cardiolipin hydrolase (periplasm, n-C18:1) | Cardiolipin (tetraoctadec-11-enoyl, n-C18:1) + H2O => H+ + 1,2-dioctadec-11-enoyl-sn-glycerol 3-phosphate + Phosphatidylglycerol (dioctadec-11-enoyl, n-C18:1) | periplasm | - | - | -
PAPA181pp: Phosphatidate phosphatase (periplasmic, n-C18:1) | H2O + 1,2-dioctadec-11-enoyl-sn-glycerol 3-phosphate => 1,2-Diacyl-sn-glycerol (dioctadec-11-enoyl, n-C18:1) + Phosphate | periplasm | - | - | -